# Ubiquinone and other terpenoid-quinone biosynthesis - Staphylococcus epidermidis RP62A (MRSE)
KEGG pathway ser00130
Organism: Staphylococcus epidermidis RP62A (MRSE) (Prokaryotes > Bacteria > Bacilli > Staphylococcus)
Genes are placed on KEGG's reference pathway by orthology. The organism may not use every step.
Class: Metabolism > Metabolism of cofactors and vitamins

Ubiquinone (UQ), also called coenzyme Q, and plastoquinone (PQ) are electron carriers in oxidative phosphorylation and photosynthesis, respectively. The quinoid nucleus of ubiquinone is derived from the shikimate pathway; 4-hydroxybenzoate is directly formed from chorismate in bacteria, while it can be formed from either chorismate or tyrosine in yeast. The following biosynthesis of terpenoid moiety involves reactions of prenylation, decarboxylation, and three hydroxylations alternating with three methylations. The order of these reactions are somewhat different between bacteria and yeast. Phylloquinone (vitamin K1), menaquinone (vitamin K2), and tocopherol (vitamin E) are fat-soluble vitamins. Phylloquinone is a compound present in all photosynthetic plants serving as a cofactor for photosystem I-mediated electron transport. Menaquinone is an obligatory component of the electron-transfer pathway in bacteria.

[Menaquinone biosynthesis, chorismate (+ polyprenyl-PP) => menaquinol (module M00116, complete in this genome)]
1) Chorismate <=> Isochorismate (R01717, EC 5.4.4.2). Catalysed by menaquinone-specific isochorismate synthase: SERP0629.
2) Isochorismate => 2-Succinyl-5-enolpyruvyl-6-hydroxy-3-cyclohexene-1-carboxylate. Isochorismate + 2-Oxoglutarate <=> 2-Succinyl-5-enolpyruvyl-6-hydroxy-3-cyclohexene-1-carboxylate + CO2 (R08165, EC 2.2.1.9). Catalysed by 2-succinyl-5-enolpyruvyl-6-hydroxy-3-cyclohexene-1-carboxylate synthase: menD (SERP0630).
3) 2-Succinyl-5-enolpyruvyl-6-hydroxy-3-cyclohexene-1-carboxylate => (1R,6R)-6-Hydroxy-2-succinylcyclohexa-2,4-diene-1-carboxylate. 2-Succinyl-5-enolpyruvyl-6-hydroxy-3-cyclohexene-1-carboxylate <=> (1R,6R)-6-Hydroxy-2-succinylcyclohexa-2,4-diene-1-carboxylate + Pyruvate (R08166, EC 4.2.99.20). Catalysed by 2-succinyl-6-hydroxy-2,4-cyclohexadiene-1-carboxylate synthase: SERP0631.
4) (1R,6R)-6-Hydroxy-2-succinylcyclohexa-2,4-diene-1-carboxylate => 2-Succinylbenzoate. 2-Succinylbenzoate + H2O <=> (1R,6R)-6-Hydroxy-2-succinylcyclohexa-2,4-diene-1-carboxylate (R04031, EC 4.2.1.113). Catalysed by o-succinylbenzoate synthase: SERP1357.
5) 2-Succinylbenzoate => 2-Succinylbenzoyl-CoA. ATP + 2-Succinylbenzoate + CoA <=> AMP + Diphosphate + 2-Succinylbenzoyl-CoA (R04030, EC 6.2.1.26). Catalysed by o-succinylbenzoate---CoA ligase: menE (SERP1358).
6) 2-Succinylbenzoyl-CoA <=> 1,4-Dihydroxy-2-naphthoyl-CoA. 2-Succinylbenzoyl-CoA <=> 1,4-Dihydroxy-2-naphthoyl-CoA + H2O (R07263, EC 4.1.3.36). Catalysed by naphthoate synthase: menB (SERP0632).
7) 1,4-Dihydroxy-2-naphthoyl-CoA => 1,4-Dihydroxy-2-naphthoate. 1,4-Dihydroxy-2-naphthoyl-CoA + H2O <=> 1,4-Dihydroxy-2-naphthoate + CoA (R07262, EC 3.1.2.28). Catalysed by 1,4-dihydroxy-2-naphthoyl-CoA hydrolase: SERP0530.
8) 1,4-Dihydroxy-2-naphthoate + all-trans-Polyprenyl diphosphate => Demethylmenaquinol. all-trans-Polyprenyl diphosphate + 1,4-Dihydroxy-2-naphthoate <=> Demethylmenaquinol + Diphosphate + CO2 (R10757, EC 2.5.1.74). Catalysed by 1,4-dihydroxy-2-naphthoate polyprenyltransferase: menA (SERP0627).
9) Demethylmenaquinol => Menaquinol. Demethylmenaquinol + S-Adenosyl-L-methionine <=> Menaquinol + S-Adenosyl-L-homocysteine (R09736, EC 2.1.1.163). Catalysed by demethylmenaquinone methyltransferase / 2-methoxy-6-polyprenyl-1,4-benzoquinol methylase: SERP1039.

[Further reactions]
* 2-Methoxy-6-all-trans-polyprenyl-1,4-benzoquinol => 5-Methoxy-2-methyl-3-(all-trans-polyprenyl)benzene-1,4-diol. S-Adenosyl-L-methionine + 2-Methoxy-6-all-trans-polyprenyl-1,4-benzoquinol <=> S-Adenosyl-L-homocysteine + 5-Methoxy-2-methyl-3-(all-trans-polyprenyl)benzene-1,4-diol (R09737, EC 2.1.1.201). Catalysed by demethylmenaquinone methyltransferase / 2-methoxy-6-polyprenyl-1,4-benzoquinol methylase: SERP1039.
* 2-Polyprenyl-6-methoxy-1,4-benzoquinone + S-Adenosyl-L-methionine <=> 2-Polyprenyl-3-methyl-6-methoxy-1,4-benzoquinone + S-Adenosyl-L-homocysteine (R08774). Catalysed by demethylmenaquinone methyltransferase / 2-methoxy-6-polyprenyl-1,4-benzoquinol methylase: SERP1039.

[Compounds on the reference map, across all species]
L-Tyrosine; 4-Hydroxybenzoate; p-Coumaroyl-CoA; Chorismate; Geranyl diphosphate; Geranylgeranyl diphosphate; Ubiquinol; trans-Cinnamate; Homogentisate; 4-Coumarate; Menaquinone; Isochorismate; 3-(4-Hydroxyphenyl)pyruvate; Phylloquinone; alpha-Tocopherol; gamma-Tocopherol; 2-Succinylbenzoate; 4-Hydroxybenzoyl-CoA; 2-Succinylbenzoyl-CoA; Phylloquinol; 1,4-Dihydroxy-2-naphthoate; (R)-3-(4-Hydroxyphenyl)lactate; 4-(beta-D-Glucosyloxy)benzoate; all-trans-Nonaprenyl diphosphate; Phytyl diphosphate; 2-Polyprenylphenol; (1R,6R)-6-Hydroxy-2-succinylcyclohexa-2,4-diene-1-carboxylate; Menaquinol; all-trans-Polyprenyl diphosphate; 4-Hydroxy-3-polyprenylbenzoate; Vitamin K1 epoxide; Spirodilactone; Geranylhydroquinone; 2-Phytyl-1,4-naphthoquinone; delta-Tocopherol; beta-Tocopherol; alpha-Tocotrienol; beta-Tocotrienol; gamma-Tocotrienol; delta-Tocotrienol; 1,4-Dihydroxy-2-naphthoyl-CoA; 2-Methyl-6-phytylquinol; 2,3-Dimethyl-5-phytylquinol; 2-Succinyl-5-enolpyruvyl-6-hydroxy-3-cyclohexene-1-carboxylate; Plastoquinol-9; Futalosine; Dehypoxanthine futalosine; Cyclic dehypoxanthine futalosine; 1,4-Dihydroxy-6-naphthoate; Shikonin; 2-Polyprenyl-6-hydroxyphenol; 2-Polyprenyl-6-methoxyphenol; 3,4-Dihydroxy-5-polyprenylbenzoate; 3-Methoxy-4-hydroxy-5-polyprenylbenzoate; 2-Methyl-6-solanyl-1,4-benzoquinol; Geranyl-hydroxybenzoate; 3''-Hydroxy-geranylhydroquinone; Deoxyshikonin; Dihydroechinofuran; Dihydroshikonofuran; Demethylmenaquinol; 2-Methoxy-6-all-trans-polyprenyl-1,4-benzoquinol; 5-Methoxy-2-methyl-3-(all-trans-polyprenyl)benzene-1,4-diol; 2,3-Epoxymenaquinone; 6-Geranylgeranyl-2-methylbenzene-1,4-diol; 6-Geranylgeranyl-2,3-dimethylbenzene-1,4-diol; 3-[(1-Carboxyvinyl)oxy]benzoate; 6-Amino-6-deoxyfutalosine; Demethylphylloquinol; 3-Demethylubiquinol; 2-Carboxy-1,4-naphthoquinone

[Modules complete in this genome]
* Menaquinone biosynthesis, chorismate (+ polyprenyl-PP) => menaquinol (M00116)

[Related pathways]
* Oxidative phosphorylation; Phenylalanine, tyrosine and tryptophan biosynthesis; Terpenoid backbone biosynthesis
